# Fatty acid degradation - Herbaspirillum hiltneri
KEGG pathway hht00071
Organism: Herbaspirillum hiltneri (Prokaryotes > Bacteria > Betaproteobacteria > Herbaspirillum)
Projected from a reference pathway through KEGG orthologs, so not all of it need apply to this organism.
Class: Metabolism > Lipid metabolism

## beta-Oxidation (module M00087, complete in this genome)
Step 1: Palmitoyl-CoA => trans-Hexadec-2-enoyl-CoA. Palmitoyl-CoA + FAD <=> trans-Hexadec-2-enoyl-CoA + FADH2 (R01279, EC 1.3.8.7, 1.3.99.-). Catalysed by acyl-CoA dehydrogenase: F506_16005; acyl-CoA dehydrogenase: F506_05490.
Step 2: trans-Hexadec-2-enoyl-CoA <=> (S)-3-Hydroxyhexadecanoyl-CoA. (S)-3-Hydroxyhexadecanoyl-CoA <=> trans-Hexadec-2-enoyl-CoA + H2O (R04738, EC 4.2.1.17). Catalysed by enoyl-CoA hydratase: F506_01975.
Step 3: (S)-3-Hydroxyhexadecanoyl-CoA <=> 3-Oxopalmitoyl-CoA. (S)-3-Hydroxyhexadecanoyl-CoA + NAD+ <=> 3-Oxopalmitoyl-CoA + NADH + H+ (R04737, EC 1.1.1.35). Catalysed by 3-hydroxyacyl-CoA dehydrogenase: F506_20560.
Step 4: 3-Oxopalmitoyl-CoA <=> Tetradecanoyl-CoA + Acetyl-CoA. Tetradecanoyl-CoA + Acetyl-CoA <=> CoA + 3-Oxopalmitoyl-CoA (R03991, EC 2.3.1.16). Catalysed by acetyl-CoA acyltransferase: F506_20550.
Step 5: Tetradecanoyl-CoA => trans-Tetradec-2-enoyl-CoA. Tetradecanoyl-CoA + FAD <=> trans-Tetradec-2-enoyl-CoA + FADH2 (R03990, EC 1.3.8.7, 1.3.99.-). Catalysed by acyl-CoA dehydrogenase: F506_16005; acyl-CoA dehydrogenase: F506_05490.
Step 6: trans-Tetradec-2-enoyl-CoA <=> (S)-3-Hydroxytetradecanoyl-CoA. (S)-3-Hydroxytetradecanoyl-CoA <=> trans-Tetradec-2-enoyl-CoA + H2O (R04740, EC 4.2.1.17). Catalysed by enoyl-CoA hydratase: F506_01975.
Step 7: (S)-3-Hydroxytetradecanoyl-CoA <=> 3-Oxotetradecanoyl-CoA. (S)-3-Hydroxytetradecanoyl-CoA + NAD+ <=> 3-Oxotetradecanoyl-CoA + NADH (R04739, EC 1.1.1.35). Catalysed by 3-hydroxyacyl-CoA dehydrogenase: F506_20560.
Step 8: 3-Oxotetradecanoyl-CoA <=> Lauroyl-CoA + Acetyl-CoA. Lauroyl-CoA + Acetyl-CoA <=> CoA + 3-Oxotetradecanoyl-CoA (R03858, EC 2.3.1.16). Catalysed by acetyl-CoA acyltransferase: F506_20550.
Step 9: Lauroyl-CoA => 2-trans-Dodecenoyl-CoA. Lauroyl-CoA + FAD <=> 2-trans-Dodecenoyl-CoA + FADH2 (R03857, EC 1.3.8.7, 1.3.99.-). Catalysed by acyl-CoA dehydrogenase: F506_16005; acyl-CoA dehydrogenase: F506_05490.
Step 10: 2-trans-Dodecenoyl-CoA <=> (S)-3-Hydroxydodecanoyl-CoA. (S)-3-Hydroxydodecanoyl-CoA <=> 2-trans-Dodecenoyl-CoA + H2O (R04170, EC 4.2.1.17). Catalysed by enoyl-CoA hydratase: F506_01975.
Step 11: (S)-3-Hydroxydodecanoyl-CoA <=> 3-Oxododecanoyl-CoA. (S)-3-Hydroxydodecanoyl-CoA + NAD+ <=> 3-Oxododecanoyl-CoA + NADH + H+ (R04741, EC 1.1.1.35). Catalysed by 3-hydroxyacyl-CoA dehydrogenase: F506_20560.
Step 12: 3-Oxododecanoyl-CoA <=> Decanoyl-CoA + Acetyl-CoA. Decanoyl-CoA + Acetyl-CoA <=> CoA + 3-Oxododecanoyl-CoA (R04742, EC 2.3.1.16). Catalysed by acetyl-CoA acyltransferase: F506_20550.
Step 13: Decanoyl-CoA => trans-Dec-2-enoyl-CoA. Decanoyl-CoA + FAD <=> trans-Dec-2-enoyl-CoA + FADH2 (R04754, EC 1.3.8.7, 1.3.99.-). Catalysed by acyl-CoA dehydrogenase: F506_16005; acyl-CoA dehydrogenase: F506_05490.
Step 14: trans-Dec-2-enoyl-CoA <=> (S)-Hydroxydecanoyl-CoA. (S)-Hydroxydecanoyl-CoA <=> trans-Dec-2-enoyl-CoA + H2O (R04744, EC 4.2.1.17). Catalysed by enoyl-CoA hydratase: F506_01975.
Step 15: (S)-Hydroxydecanoyl-CoA <=> 3-Oxodecanoyl-CoA. (S)-Hydroxydecanoyl-CoA + NAD+ <=> 3-Oxodecanoyl-CoA + NADH + H+ (R04743, EC 1.1.1.35). Catalysed by 3-hydroxyacyl-CoA dehydrogenase: F506_20560.
Step 16: 3-Oxodecanoyl-CoA <=> Octanoyl-CoA + Acetyl-CoA. Octanoyl-CoA + Acetyl-CoA <=> CoA + 3-Oxodecanoyl-CoA (R03778, EC 2.3.1.16). Catalysed by acetyl-CoA acyltransferase: F506_20550.
Step 17: Octanoyl-CoA => trans-Oct-2-enoyl-CoA. Octanoyl-CoA + FAD <=> trans-Oct-2-enoyl-CoA + FADH2 (R03777, EC 1.3.8.7, 1.3.99.-). Catalysed by acyl-CoA dehydrogenase: F506_16005; acyl-CoA dehydrogenase: F506_05490.
Step 18: trans-Oct-2-enoyl-CoA <=> (S)-3-Hydroxyoctanoyl-CoA. (S)-3-Hydroxyoctanoyl-CoA <=> trans-Oct-2-enoyl-CoA + H2O (R04746, EC 4.2.1.17). Catalysed by enoyl-CoA hydratase: F506_01975.
Step 19: (S)-3-Hydroxyoctanoyl-CoA <=> 3-Oxooctanoyl-CoA. (S)-3-Hydroxyoctanoyl-CoA + NAD+ <=> 3-Oxooctanoyl-CoA + NADH + H+ (R04745, EC 1.1.1.35). Catalysed by 3-hydroxyacyl-CoA dehydrogenase: F506_20560.
Step 20: 3-Oxooctanoyl-CoA <=> Hexanoyl-CoA + Acetyl-CoA. Hexanoyl-CoA + Acetyl-CoA <=> CoA + 3-Oxooctanoyl-CoA (R04747, EC 2.3.1.16). Catalysed by acetyl-CoA acyltransferase: F506_20550.
Step 21: Hexanoyl-CoA => trans-Hex-2-enoyl-CoA. Hexanoyl-CoA + FAD <=> trans-Hex-2-enoyl-CoA + FADH2 (R04751, EC 1.3.8.7, 1.3.99.-). Catalysed by acyl-CoA dehydrogenase: F506_16005; acyl-CoA dehydrogenase: F506_05490.
Step 22: trans-Hex-2-enoyl-CoA <=> (S)-Hydroxyhexanoyl-CoA. (S)-Hydroxyhexanoyl-CoA <=> trans-Hex-2-enoyl-CoA + H2O (R04749, EC 4.2.1.17). Catalysed by enoyl-CoA hydratase: F506_01975.
Step 23: (S)-Hydroxyhexanoyl-CoA <=> 3-Oxohexanoyl-CoA. (S)-Hydroxyhexanoyl-CoA + NAD+ <=> 3-Oxohexanoyl-CoA + NADH + H+ (R04748, EC 1.1.1.35). Catalysed by 3-hydroxyacyl-CoA dehydrogenase: F506_20560.
Step 24: 3-Oxohexanoyl-CoA <=> Butanoyl-CoA + Acetyl-CoA. Acetyl-CoA + Butanoyl-CoA <=> CoA + 3-Oxohexanoyl-CoA (R01177, EC 2.3.1.16, 2.3.1.9). Catalysed by acetyl-CoA C-acetyltransferase: F506_02355, F506_04330, F506_17595, F506_20580; acetyl-CoA acyltransferase: F506_20550.
Step 25: Butanoyl-CoA => Crotonoyl-CoA. Butanoyl-CoA + FAD <=> FADH2 + Crotonoyl-CoA (R01175, EC 1.3.8.7, 1.3.99.-). Catalysed by acyl-CoA dehydrogenase: F506_16005; acyl-CoA dehydrogenase: F506_05490.
Step 26: Crotonoyl-CoA <=> (S)-3-Hydroxybutanoyl-CoA. (S)-3-Hydroxybutanoyl-CoA <=> Crotonoyl-CoA + H2O (R03026, EC 4.2.1.17). Catalysed by enoyl-CoA hydratase: F506_01975.
Step 27: (S)-3-Hydroxybutanoyl-CoA <=> Acetoacetyl-CoA. (S)-3-Hydroxybutanoyl-CoA + NAD+ <=> Acetoacetyl-CoA + NADH + H+ (R01975, EC 1.1.1.35). Catalysed by 3-hydroxyacyl-CoA dehydrogenase: F506_20560.
Step 28: Acetoacetyl-CoA <=> Acetyl-CoA. 2 Acetyl-CoA <=> CoA + Acetoacetyl-CoA (R00238, EC 2.3.1.16, 2.3.1.9). Catalysed by acetyl-CoA C-acetyltransferase: F506_02355, F506_04330, F506_17595, F506_20580; acetyl-CoA acyltransferase: F506_20550.

## Further reactions
* Hexadecanoic acid <=> Palmitoyl-CoA. ATP + Hexadecanoic acid + CoA <=> AMP + Palmitoyl-CoA + Diphosphate (R01280, EC 6.2.1.3). Catalysed by long-chain-fatty-acid---CoA ligase: F506_02120, F506_12175.
* Primary alcohol <=> Aldehyde. Primary alcohol + NAD+ <=> Aldehyde + NADH + H+ (R00623, EC 1.1.1.1). Catalysed by S-(hydroxymethyl)glutathione dehydrogenase / alcohol dehydrogenase: F506_15950; alcohol dehydrogenase, propanol-preferring: F506_13000.
* Aldehyde <=> Fatty acid. Aldehyde + NAD+ + H2O <=> Fatty acid + NADH + H+ (R00631, EC 1.2.1.3). Catalysed by aldehyde dehydrogenase (NAD+): F506_12335, F506_16155, F506_21210.

## Modules complete in this genome
* beta-Oxidation, acyl-CoA synthesis (M00086)
* beta-Oxidation (M00087)
